# Protein biosynthesis > translation elongation > eEF5 poly-P/G elongation factor activity > regulatory eEF5 hypusination

Organism: Magnolia biondii
Source: MapMan bin assignment (PLAZA 5.0)

Protein biosynthesis > translation elongation > eEF5 poly-P/G elongation factor activity > regulatory eEF5 hypusination > deoxyhypusine synthase (1):
MBI04_g06223_MAGBIO

Protein biosynthesis > translation elongation > eEF5 poly-P/G elongation factor activity > regulatory eEF5 hypusination > deoxyhypusine hydroxylase (1):
MBI17_g17502_MAGBIO

Identifier: 17.5.3.2
Parent bin: Protein biosynthesis > translation elongation > eEF5 poly-P/G elongation factor activity
Child terms with annotated genes: Protein biosynthesis > translation elongation > eEF5 poly-P/G elongation factor activity > regulatory eEF5 hypusination > deoxyhypusine synthase (1); Protein biosynthesis > translation elongation > eEF5 poly-P/G elongation factor activity > regulatory eEF5 hypusination > deoxyhypusine hydroxylase (1)
